Organism: Maribacter algarum (ex Zhang et al. 2020). Proteins placed by automatic annotation (unreviewed entries).

Sub-pathway: D-glyceraldehyde 3-phosphate and glycerone phosphate from D-glucose
Step 2 of 4: glucose-6-phosphate isomerase (EC 5.3.1.9). Genes: pgi (FEE95_07380, A0A5S3PW44)
  alpha-D-glucose 6-phosphate = beta-D-fructose 6-phosphate [RHEA:11816]
Step 3 of 4: 6-phosphofructokinase (EC 2.7.1.11). Genes: pfkA (FEE95_18135, A0A5S3PHS4)
  beta-D-fructose 6-phosphate + ATP = beta-D-fructose 1,6-bisphosphate + ADP + H(+) [RHEA:16109]
Step 4 of 4: fructose-bisphosphate aldolase (EC 4.1.2.13). Genes: fbaA (FEE95_16235, A0A5S3PNW9)
  beta-D-fructose 1,6-bisphosphate = D-glyceraldehyde 3-phosphate + dihydroxyacetone phosphate [RHEA:14729]

Sub-pathway: D-glyceraldehyde 3-phosphate from glycerone phosphate
Step 1 of 1: triose-phosphate isomerase (EC 5.3.1.1). Genes: tpiA (FEE95_00440, A0A5S3PUR6)
  D-glyceraldehyde 3-phosphate = dihydroxyacetone phosphate [RHEA:18585]

Sub-pathway: pyruvate from D-glyceraldehyde 3-phosphate
Step 2 of 5: phosphoglycerate kinase (EC 2.7.2.3). Genes: pgk (FEE95_05920, A0A5S3PVD8)
  (2R)-3-phosphoglycerate + ATP = (2R)-3-phospho-glyceroyl phosphate + ADP [RHEA:14801]
Step 3 of 5: phosphoglycerate mutase (2,3-diphosphoglycerate-dependent) (EC 5.4.2.11); phosphoglycerate mutase (2,3-diphosphoglycerate-independent) (EC 5.4.2.12). Genes: gpmI (FEE95_16075, A0A5S3PNU6)
  (2R)-2-phosphoglycerate = (2R)-3-phosphoglycerate [RHEA:15901]
Step 4 of 5: phosphopyruvate hydratase (EC 4.2.1.11). Genes: eno (FEE95_01325, A0A5S3PSX1)
  (2R)-2-phosphoglycerate = phosphoenolpyruvate + H2O [RHEA:10164]
Step 5 of 5: pyruvate kinase (EC 2.7.1.40). Genes: pyk (FEE95_06915, A0A5S3Q0Q2)
  pyruvate + ATP = phosphoenolpyruvate + ADP + H(+) [RHEA:18157]

Pathway: glycolysis (carbohydrate degradation) in Maribacter algarum (ex Zhang et al. 2020).
